Chromatin organisation > DNA methylation > cytosine methylation reader activities > methylation reader (MBD1-4/12)
Sorghum bicolor, MapMan bin assignment (PLAZA 5.0)

Identifier: 12.5.4.1
Parent bin: Chromatin organisation > DNA methylation > cytosine methylation reader activities

Genes assigned to this bin (6):
- LOC110432421 (methyl-CpG-binding domain-containing protein 2-like)
- LOC8063836 (methyl-CpG-binding domain-containing protein 2)
- LOC8076886 (methyl-CpG-binding domain-containing protein 4)
- LOC8081339 (methyl-CpG-binding domain-containing protein 2)
- LOC8081340 (methyl-CpG-binding domain-containing protein 2)
- LOC8085114 (methyl-CpG-binding domain-containing protein 1)
